L-alanine degradation via transaminase pathway in Tortispora caseinolytica NRRL Y-17796

Class: Amino-acid degradation. Proteins placed by automatic annotation (unreviewed entries).

Other members. Genes: CANCADRAFT_23530 (A0A1E4TJA7)
